Organism: Homo sapiens

Components:
1. SBNO1 (Protein strawberry notch homolog 1, UniProt A3KN83)
2. ENSA (Alpha-endosulfine, UniProt O43768)

hu.MAP: huMAP3_13638.1
Evidence: machine learning method evidence used in automatic assertion (ECO:0008004)

Complex: Predicted complex ENSA-SBNO1
Complex Portal accession: CPX-14273